Regulon: PH01002348G0180 targets
Species: Phyllostachys heterocycla
Database: PlantRegMap
Method: promoter scan with the factor's binding motif, no further support

Genes with the motif in their promoter (642):
PH01001083G0520 PH01000079G0370 PH01001239G0200 PH01000846G0360 PH01001306G0070 PH01000505G0760 PH01002872G0150 PH01000017G2260 PH01001463G0050 PH01000383G0010 PH01000120G1470 PH01000028G2600 PH01005947G0010 PH01001835G0310 PH01004584G0030 PH01000585G0730 PH01001250G0420 PH01030532G0010 PH01000211G0720 PH01000117G1170 PH01000893G0280 PH01000032G1540 PH01000186G0190 PH01001579G0460 PH01001886G0250
PH01002495G0290 PH01000227G1380 PH01005526G0070 PH01000188G0960 PH01003928G0040 PH01000169G0700 PH01001954G0410 PH01000144G0770 PH01000326G0320 PH01001624G0390 PH01002444G0270 PH01000015G2760 PH01000524G0430 PH01003159G0210 PH01000188G0670 PH01001963G0100 PH01000370G0170 PH01006158G0060 PH01003816G0080 PH01001463G0120 PH01002336G0270 PH01000289G1210 PH01000006G0210 PH01006922G0010 PH01001676G0100
PH01000300G0310 PH01000277G1020 PH01000728G0330 PH01000604G0940 PH01000063G1840 PH01007571G0010 PH01000034G2110 PH01000216G1280 PH01000058G1380 PH01002980G0150 PH01000247G0910 PH01000074G0790 PH01000015G0530 PH01000173G0130 PH01000009G1960 PH01000347G0150 PH01001344G0010 PH01000109G0110 PH01000064G2200 PH01005168G0010 PH01000224G0580 PH01003039G0150 PH01000077G1020 PH01001103G0370 PH01000499G0750
PH01000778G0440 PH01005471G0060 PH01000743G0080 PH01001149G0520 PH01003370G0060 PH01000829G0630 PH01000575G0800 PH01002944G0190 PH01000795G0110 PH01004181G0030 PH01000000G2160 PH01003518G0190 PH01002243G0260 PH01000715G0490 PH01000223G1200 PH01000000G4500 PH01000258G0070 PH01000860G0510 PH01001011G0470 PH01002487G0230 PH01000001G4050 PH01004743G0090 PH01001220G0200 PH01000354G0430 PH01000329G0210
PH01000029G2160 PH01004023G0160 PH01003069G0150 PH01000110G1470 PH01001461G0400 PH01000013G1120 PH01000979G0600 PH01003917G0020 PH01000554G0460 PH01004097G0110 PH01000892G0050 PH01005830G0010 PH01000581G0810 PH01001881G0290 PH01005433G0070 PH01001824G0090 PH01000136G1370 PH01000327G0710 PH01000908G0440 PH01000885G0050 PH01000818G0390 PH01001858G0110 PH01001504G0170 PH01000906G0170 PH01000062G1410
PH01000243G0740 PH01000209G0200 PH01001968G0340 PH01000098G0020 PH01001159G0530 PH01001757G0240 PH01002295G0150 PH01001251G0190 PH01001622G0130 PH01003628G0160 PH01001722G0290 PH01003212G0120 PH01001304G0090 PH01000503G0980 PH01000078G0530 PH01001431G0330 PH01001011G0400 PH01000051G1920 PH01000910G0590 PH01000623G0490 PH01001636G0190 PH01000836G0640 PH01000497G0750 PH01000540G0800 PH01001134G0580
PH01003715G0150 PH01000541G0760 PH01000277G1000 PH01003615G0110 PH01000360G0720 PH01001258G0050 PH01000031G2300 PH01004715G0040 PH01000618G0330 PH01000627G0380 PH01000217G0720 PH01000145G1150 PH01001032G0130 PH01000076G1860 PH01000005G1850 PH01000057G1570 PH01002124G0100 PH01002087G0030 PH01002263G0370 PH01003023G0010 PH01000184G1020 PH01000231G1040 PH01000073G1050 PH01000246G0860 PH01000054G0640
PH01002563G0120 PH01000014G2470 PH01000113G1270 PH01003437G0040 PH01000582G0630 PH01000623G0600 PH01003810G0050 PH01000110G0260 PH01002763G0120 PH01000044G1520 PH01000102G0110 PH01000176G0610 PH01000026G0020 PH01001321G0320 PH01000490G0890 PH01003768G0040 PH01006116G0050 PH01000266G1040 PH01004315G0030 PH01000066G0020 PH01000465G0590 PH01006543G0040 PH01000092G0400 PH01000026G2010 PH01001629G0460
PH01000024G1560 PH01000573G0170 PH01000316G0850 PH01000286G0100 PH01000416G0270 PH01006966G0010 PH01022811G0010 PH01000317G0180 PH01005347G0090 PH01000167G0760 PH01000809G0010 PH01001566G0150 PH01001605G0310 PH01000722G0050 PH01000597G0340 PH01000703G0370 PH01002167G0230 PH01000949G0410 PH01003997G0030 PH01000019G1000 PH01002367G0110 PH01000033G2110 PH01001081G0420 PH01000028G2550 PH01001348G0600
PH01000229G1390 PH01005653G0040 PH01000899G0140 PH01001024G0050 PH01001799G0290 PH01000054G0380 PH01000810G0700 PH01004123G0090 PH01000953G0180 PH01000019G2270 PH01000045G0480 PH01002113G0100 PH01000068G0120 PH01000690G0610 PH01000089G1620 PH01003659G0130 PH01000877G0650 PH01000225G1470 PH01000014G0210 PH01000051G0420 PH01003244G0020 PH01000956G0430 PH01004336G0120 PH01000014G2320 PH01001866G0300
PH01002427G0020 PH01000481G0660 PH01002078G0100 PH01002649G0190 PH01002239G0180 PH01001058G0610 PH01010078G0020 PH01002934G0100 PH01003949G0090 PH01004027G0110 PH01001131G0080 PH01003366G0140 PH01003143G0100 PH01001404G0410 PH01000522G0230 PH01000122G0690 PH01003928G0030 PH01001046G0480 PH01000251G1080 PH01000156G0850 PH01000169G1360 PH01002245G0250 PH01000496G0950 PH01000422G0490 PH01000148G0350
PH01000616G0330 PH01001245G0400 PH01001416G0280 PH01000668G0390 PH01003163G0170 PH01004709G0070 PH01003941G0120 PH01000413G0950 PH01000665G0760 PH01002003G0190 PH01000946G0050 PH01000677G0430 PH01001235G0160 PH01001817G0120 PH01000835G0700 PH01000097G1100 PH01000070G2140 PH01000891G0520 PH01000774G0080 PH01001672G0300 PH01000043G1890 PH01000035G0490 PH01003853G0030 PH01002435G0110 PH01000438G0100
PH01000941G0590 PH01001048G0160 PH01002125G0250 PH01001819G0370 PH01000032G0810 PH01000881G0330 PH01000059G0350 PH01000309G0780 PH01001995G0120 PH01002634G0020 PH01000496G0060 PH01000448G0180 PH01000925G0590 PH01000300G0800 PH01000567G0300 PH01002635G0220 PH01000762G0560 PH01000360G0500 PH01001918G0120 PH01000875G0300 PH01001638G0140 PH01000340G0370 PH01000760G0180 PH01000356G0410 PH01000055G1400
PH01001119G0270 PH01000033G2310 PH01000664G0580 PH01004004G0070 PH01000033G0110 PH01001555G0250 PH01002035G0390 PH01008088G0010 PH01000173G0200 PH01002795G0050 PH01000008G1030 PH01000109G0860 PH01000109G0850 PH01000648G0600 PH01000336G0710 PH01000021G1460 PH01000706G0110 PH01001874G0120 PH01000489G0340 PH01001411G0130 PH01000735G0110 PH01002166G0010 PH01001365G0550 PH01000011G1960 PH01000037G0430
PH01005387G0020 PH01000438G0780 PH01001130G0250 PH01000742G0480 PH01001142G0610 PH01000150G1140 PH01006328G0050 PH01000243G0600 PH01002308G0070 PH01003708G0150 PH01000560G0240 PH01003390G0020 PH01000835G0510 PH01006177G0020 PH01000161G0570 PH01001308G0380 PH01002245G0100 PH01000918G0580 PH01000236G1170 PH01000367G0180 PH01003163G0160 PH01000216G0830 PH01001159G0070 PH01000804G0440 PH01000094G0860
PH01000993G0660 PH01003854G0140 PH01001413G0470 PH01000089G1400 PH01000649G0100 PH01005895G0010 PH01001055G0450 PH01001874G0300 PH01003443G0210 PH01000333G0660 PH01001527G0020 PH01000818G0490 PH01001469G0190 PH01000129G0930 PH01000351G1060 PH01000205G0590 PH01002763G0340 PH01001962G0360 PH01000019G2280 PH01000532G0440 PH01004825G0130 PH01000005G0050 PH01000289G1200 PH01000974G0220 PH01003048G0070
PH01003497G0070 PH01002358G0080 PH01005123G0100 PH01001292G0040 PH01000197G0580 PH01000129G0940 PH01000674G0410 PH01002884G0130 PH01000186G1150 PH01000027G0820 PH01005514G0020 PH01003446G0180 PH01005763G0020 PH01000000G4700 PH01000422G0320 PH01000000G2180 PH01000035G2440 PH01000015G2060 PH01000417G0610 PH01000496G0400 PH01005828G0050 PH01000194G0730 PH01005560G0090 PH01000194G0150 PH01000913G0050
PH01003178G0010 PH01000986G0100 PH01000053G1380 PH01001125G0430 PH01004368G0030 PH01000098G1100 PH01000045G0540 PH01002082G0230 PH01002404G0070 PH01004831G0060 PH01001750G0010 PH01000035G0110 PH01002393G0210 PH01001228G0130 PH01000047G0420 PH01000163G0880 PH01003116G0060 PH01000057G0450 PH01002090G0210 PH01001347G0250 PH01000189G0560 PH01000675G0560 PH01002344G0080 PH01000162G0320 PH01002828G0040
PH01000949G0420 PH01005144G0100 PH01000041G1000 PH01000723G0640 PH01012750G0010 PH01000290G0630 PH01000716G0270 PH01000803G0460 PH01004045G0180 PH01001600G0220 PH01000115G0530 PH01000040G2030 PH01001991G0330 PH01002061G0340 PH01000391G0450 PH01007492G0010 PH01000055G1690 PH01003485G0050 PH01002015G0040 PH01000132G0780 PH01001328G0200 PH01001562G0480 PH01002456G0150 PH01005309G0010 PH01001487G0280
PH01002384G0100 PH01000019G0810 PH01000109G0840 PH01000007G0730 PH01001818G0260 PH01003347G0090 PH01002160G0240 PH01000220G0710 PH01000863G0730 PH01000428G0090 PH01000320G0980 PH01001494G0360 PH01003571G0170 PH01001228G0150 PH01001372G0100 PH01001372G0050 PH01000280G0610 PH01000324G0830 PH01005855G0010 PH01000921G0360 PH01003628G0150 PH01001514G0390 PH01000005G1660 PH01000558G0810 PH01000881G0580
PH01000056G0980 PH01000321G0310 PH01000045G0080 PH01000039G0450 PH01001274G0060 PH01002076G0200 PH01000487G0060 PH01001512G0230 PH01000573G0760 PH01000993G0280 PH01002292G0370 PH01000788G0760 PH01001085G0160 PH01004904G0030 PH01000387G0650 PH01002036G0040 PH01002719G0140 PH01000901G0230 PH01000551G0600 PH01000224G0720 PH01001873G0320 PH01000064G1230 PH01002417G0100 PH01000078G0810 PH01000479G0330
PH01002383G0120 PH01000271G0420 PH01001731G0320 PH01000357G0760 PH01000767G0400 PH01000672G0510 PH01001353G0060 PH01000377G0960 PH01000482G0700 PH01000023G1710 PH01000732G0640 PH01001686G0330 PH01000029G2010 PH01001538G0180 PH01001737G0390 PH01004956G0070 PH01002397G0070 PH01003129G0190 PH01004659G0050 PH01001360G0530 PH01004355G0080 PH01000679G0420 PH01002116G0120 PH01000636G0290 PH01000795G0620
PH01002804G0180 PH01002019G0350 PH01000946G0230 PH01001459G0120 PH01001298G0150 PH01002432G0280 PH01000615G0230 PH01001805G0360 PH01001235G0180 PH01000120G1560 PH01002858G0120 PH01000022G2070 PH01003205G0010 PH01003962G0170 PH01000224G0780 PH01000403G0250 PH01000319G0230 PH01000411G0170 PH01000726G0320 PH01009224G0020 PH01000949G0430 PH01000014G1270 PH01000118G1630 PH01001016G0140 PH01050909G0010
PH01001490G0250 PH01004021G0080 PH01001174G0330 PH01000063G1880 PH01000336G0700 PH01000296G0110 PH01005012G0050 PH01000667G0080 PH01001038G0080 PH01000844G0660 PH01004802G0130 PH01000661G0840 PH01000585G0800 PH01000882G0090 PH01001311G0450 PH01002005G0300 PH01000362G0960 PH01000703G0260 PH01001453G0010 PH01002685G0050 PH01003647G0190 PH01001375G0040 PH01000001G2010 PH01001412G0300 PH01004255G0200
PH01000322G1120 PH01000096G1780 PH01000104G1550 PH01000468G0670 PH01000141G0020 PH01002085G0320 PH01003384G0160 PH01000344G0050 PH01000207G1070 PH01002641G0220 PH01001743G0130 PH01001067G0170 PH01003206G0160 PH01001963G0320 PH01001037G0010 PH01001575G0290 PH01002278G0240 PH01002105G0330 PH01000890G0830 PH01003580G0100 PH01001589G0260 PH01001237G0100 PH01000614G0610 PH01003804G0120 PH01001507G0560
PH01000193G0320 PH01000078G0240 PH01000503G0190 PH01001564G0280 PH01000718G0810 PH01002106G0290 PH01000144G0760 PH01001932G0190 PH01000354G0440 PH01001852G0110 PH01001745G0160 PH01000824G0690 PH01000262G1180 PH01000706G0540 PH01000531G0420 PH01001799G0100 PH01001631G0280
